S-adenosyl-L-methionine biosynthesis in Jeotgalibacillus soli

Class: Amino-acid biosynthesis. Proteins placed by automatic annotation (unreviewed entries).

Sub-pathway: S-adenosyl-L-methionine from L-methionine
Step 1 of 1: methionine adenosyltransferase (EC 2.5.1.6). Genes: metK (KP78_37570, A0A0C2VIW3)
  L-methionine + ATP + H2O = S-adenosyl-L-methionine + phosphate + diphosphate [RHEA:21080]
